Heme O biosynthesis in Cellulosimicrobium funkei

Class: Porphyrin-containing compound metabolism. Proteins placed by automatic annotation (unreviewed entries).

Sub-pathway: heme O from protoheme
Step 1 of 1: heme o synthase (EC 2.5.1.141). Genes: ctaB (SAMN05518682_1955, A0A1N6RIJ2)
  heme b + (2E,6E)-farnesyl diphosphate + H2O = Fe(II)-heme o + diphosphate [RHEA:28070]
